Pyrimidine degradation in Methanocorpusculum labreanum Z

Genome GCF_000015765.1 (Euryarchaeota); 3 of 7 orthologous groups present.

- SsuD, Pyrimidine monooxygenase RutA (COG2141; EC 1.14.99.46): MLAB_RS00410 (WP_011832455.1, 327 aa)
- NfnB, Malonic semialdehyde reductase (COG0778; EC 1.1.1.298): MLAB_RS01740 (WP_011832710.1, 237 aa), MLAB_RS02290 (WP_011832809.1, 265 aa), MLAB_RS05225 (WP_011833364.1, 175 aa), MLAB_RS07665 (WP_011833816.1, 176 aa)
- UraA, Xanthine/uracil permease (COG2233): MLAB_RS00945 (WP_048061941.1, 526 aa)
Not found in this genome: PncA (COG1335), RidA (COG0251), YdfG (COG4221), RutF (COG1853)
